Organism: Aquiluna borgnonia. Proteins placed by automatic annotation (unreviewed entries).

Sub-pathway: D-glyceraldehyde 3-phosphate and beta-D-fructose 6-phosphate from D-ribose 5-phosphate and D-xylulose 5-phosphate (non-oxidative stage)
Step 2 of 3: transaldolase (EC 2.2.1.2). Genes: tal (HRU87_03825, A0A7D4UAU6)
  D-sedoheptulose 7-phosphate + D-glyceraldehyde 3-phosphate = D-erythrose 4-phosphate + beta-D-fructose 6-phosphate [RHEA:17053]

Sub-pathway: D-ribulose 5-phosphate from D-glucose 6-phosphate (oxidative stage)
Step 1 of 3: glucose-6-phosphate dehydrogenase (NADP(+)) (EC 1.1.1.49); glucose-6-phosphate dehydrogenase [NAD(P)(+)] (EC 1.1.1.363). Genes: zwf (HRU87_03815, A0A7D4TU85)
  D-glucose 6-phosphate + NADP(+) = 6-phospho-D-glucono-1,5-lactone + NADPH + H(+) [RHEA:15841]
Step 2 of 3: 6-phosphogluconolactonase (EC 3.1.1.31). Genes: pgl (HRU87_03805, A0A7D4TRI5)
  6-phospho-D-glucono-1,5-lactone + H2O = 6-phospho-D-gluconate + H(+) [RHEA:12556]
Step 3 of 3: phosphogluconate dehydrogenase (NADP(+)-dependent, decarboxylating) (EC 1.1.1.44). Genes: gndA (HRU87_05975, A0A7D4PR26)
  6-phospho-D-gluconate + NADP(+) = D-ribulose 5-phosphate + CO2 + NADPH [RHEA:10116]

Pathway: pentose phosphate pathway (carbohydrate degradation) in Aquiluna borgnonia.
